EMBL GEMs Mycobacterium lacus DSM 44577: Alternate Carbon Metabolism
Organism: Mycobacterium lacus DSM 44577
78 reactions and 69 genes.
The model file names no subsystems; reactions are grouped by the subsystem or pathway that their identifiers have in BiGG, VMH, KEGG or MetaCyc, so a group may be only a fragment of its pathway.

1. 3-hydroxycinnamate hydroxylase (3HCINNMH), EC 1.14.13.127
   3-hydroxycinnamic acid + H+ + NADH + O2 → 2,3-dihydroxicinnamic acid + H2O + NAD+  (cytosol)
   Genes: WP_085162247.1

2. 2,3-dihydroxycinnamate 1,2-dioxygenase (DHCINDO), EC 1.13.11.16
   2,3-dihydroxicinnamic acid + O2 → H+ + 2-hydroxy-6-ketononatrienedioate  (cytosol)
   Genes: WP_085162248.1

3. 2-hydroxy-6-ketononotrienedioate hydrolase (HKNTDH), EC 3.7.1.14
   H2O + 2-hydroxy-6-ketononatrienedioate → Fumarate + H+ + 2-Oxopent-4-enoate  (cytosol)
   Genes: WP_085162377.1

4. 2-oxopent-4-enoate hydratase (OP4ENH), EC 4.2.1.80
   H2O + 2-Oxopent-4-enoate → 4-Hydroxy-2-oxopentanoate  (cytosol)
   Genes: WP_085162415.1

5. 4-hydroxy-2-oxopentanoate aldolase (HOPNTAL), EC 4.1.3.39
   4-Hydroxy-2-oxopentanoate → Acetaldehyde + Pyruvate  (cytosol)
   Genes: WP_085162136.1 or WP_085162412.1

6. Aldehyde dehydrogenase (acetaldehyde, NAD) (ALDD2x), EC 1.2.1.5
   Acetaldehyde + H2O + NAD+ → Acetate + 2 H+ + NADH  (cytosol)
   Genes: WP_085157980.1 or WP_085159909.1 or WP_085162798.1 or (WP_085159151.1 and WP_085159383.1)

7. Aldehyde dehydrogenase (acetaldehyde, NADP) (ALDD2y), EC 1.2.1.5
   Acetaldehyde + H2O + NADP+ → Acetate + 2 H+ + NADPH  (cytosol)
   Genes: WP_085157980.1

8. Methylisocitrate lyase (MCITL2), EC 4.1.3.30
   Methylisocitrate ⇌ Pyruvate + Succinate  (cytosol)
   Genes: WP_085159845.1

9. 3-(3-hydroxy-phenyl)propionate hydroxylase (3HPPPNH), EC 1.14.13.127
   3-(3-hydroxy-phenyl)propionate + H+ + NADH + O2 → 3-(2,3-Dihydroxyphenyl)propanoate + H2O + NAD+  (cytosol)
   Genes: WP_085162247.1

10. 2,3-dihydroxypheylpropionate 1,2-dioxygenase (HPPPNDO), EC 1.13.11.16
   3-(2,3-Dihydroxyphenyl)propanoate + O2 → H+ + 2-Hydroxy-6-oxonona-2,4-diene-1,9-dioate  (cytosol)
   Genes: WP_085162248.1

11. 2-hydroxy-6-ketonona-2,4-dienedioic acid hydrolase (HKNDDH), EC 3.7.1.14
   H2O + 2-Hydroxy-6-oxonona-2,4-diene-1,9-dioate → H+ + 2-Oxopent-4-enoate + Succinate  (cytosol)
   Genes: WP_085162377.1

12. 5-dehydro-D-gluconate reductase (5DGLCNR), EC 1.1.1.69
   5-Dehydro-D-gluconate + H+ + NADPH ⇌ D-Gluconate + NADP+  (cytosol)
   Genes: WP_085158088.1 or WP_085162220.1 or WP_085163074.1

13. Gluconokinase (GNK), EC 2.7.1.12
   ATP + D-Gluconate → 6-Phospho-D-gluconate + ADP + H+  (cytosol)
   Genes: WP_085162017.1

14. Adenosine hydrolase (ADNUC), EC 3.2.2.8
   Adenosine + H2O → Adenine + D-Ribose  (cytosol)
   Genes: WP_085161641.1

15. Ribokinase (RBK), EC 2.7.1.15
   ATP + D-Ribose → ADP + H+ + Alpha-D-Ribose 5-phosphate  (cytosol)
   Genes: WP_085162934.1

16. N-acetylglucosamine-6-phosphate deacetylase (AGDC), EC 3.5.1.25
   N-Acetyl-D-glucosamine 6-phosphate + H2O → Acetate + D-Glucosamine 6-phosphate  (cytosol)
   Genes: WP_085162488.1

17. Alcohol dehydrogenase (glycerol) (ALCD19), EC 1.1.1.72
   D-Glyceraldehyde + H+ + NADH ⇌ Glycerol + NAD+  (cytosol)
   Genes: WP_085159137.1

18. Glycerol kinase (GLYK), EC 2.7.1.30
   ATP + Glycerol → ADP + Glycerol 3-phosphate + H+  (cytosol)
   Genes: WP_085158961.1

19. Glycerol-3-phosphatase (G3PT), EC 3.1.3.21
   Glycerol 3-phosphate + H2O → Glycerol + Phosphate  (cytosol)
   Genes: WP_085162632.1

20. Aldehyde dehydrogenase (phenylacetaldehyde, NAD) (ALDD19xr), EC 1.2.1.5
   H2O + NAD+ + Phenylacetaldehyde ⇌ 2 H+ + NADH + Phenylacetic acid  (cytosol)
   Genes: WP_085162882.1

21. Phenylacetate-CoA ligase (PACCOAL), EC 6.2.1.30
   ATP + CoA + Phenylacetic acid → AMP + Phenylacetyl-CoA + Diphosphate  (cytosol)

22. Ring 1,2-phenylacetyl-CoA epoxidase (NADPH) (PACCOAE)
   H+ + NADPH + O2 + Phenylacetyl-CoA → H2O + NADP+ + Ring 1,2-epoxyphenylacetyl-CoA  (cytosol)

23. Ring 1,2-epoxyphenylacetyl-CoA isomerase (oxepin-CoA forming) (REPHACCOAI)
   Ring 1,2-epoxyphenylacetyl-CoA ⇌ 2-oxepin-2(3H)-ylideneacetyl-CoA  (cytosol)
   Genes: WP_085156539.1 or WP_085158702.1

24. Oxepin-CoA hydrolase/ 3-oxo-5,6-dehydrosuberyl-CoA semialdehyde dehydrogenase (NADP+) (OXCOAHDH)
   2-oxepin-2(3H)-ylideneacetyl-CoA + 2 H2O + NADP+ → 3-oxo-5,6-dehydrosuberyl-CoA + 2 H+ + NADPH  (cytosol)
   Genes: WP_085156668.1

25. 3-oxo-5,6-dehydrosuberyl-CoA thiolase (OXDHCOAT), EC 2.3.1.223
   3-oxo-5,6-dehydrosuberyl-CoA + CoA → 2,3-dehydroadipyl-CoA + Acetyl-CoA  (cytosol)
   Genes: (WP_085156539.1 and WP_085162171.1) or (WP_085158702.1 and WP_085162171.1)

26. 2,3-dehydroadipyl-CoA hydratase (DHACOAH), EC 4.2.1.17
   2,3-dehydroadipyl-CoA + H2O ⇌ (3S)-3-Hydroxyadipyl-CoA  (cytosol)
   Genes: WP_085162419.1

27. 3-hydroxyadipyl-CoA dehydrogenase (NAD+) (HADPCOADH3), EC 1.1.1.35
   (3S)-3-Hydroxyadipyl-CoA + NAD+ ⇌ H+ + NADH + 3-Oxoadipyl-CoA  (cytosol)
   Genes: WP_085160272.1

28. Aldehyde dehydrogenase (propanal, NADP) (ALDD3y)
   H2O + NADP+ + Propanal → 2 H+ + NADPH + Propionate (n-C3:0)  (cytosol)
   Genes: WP_085157980.1

29. Aldehyde dehydrogenase (butanal, NAD) (ALDD4)
   Butanal + H2O + NAD+ → Butyrate (n-C4:0) + 2 H+ + NADH  (cytosol)
   Genes: WP_085159909.1

30. Butyraldehyde:ferredoxin oxidoreductase (BUTAFDOR)
   Butanal + H2O + Ferredoxin (oxidized form 4:2) ⇌ Butyrate (n-C4:0) + 3 H+ + Ferredoxin (reduced form 4:2)  (cytosol)

31. 3-methyl-2-oxopentanoate dehydrogenase (ferredoxin) (VOR3b)
   (S)-3-Methyl-2-oxopentanoate + CoA + Ferredoxin (oxidized form 4:2) ⇌ CO2 + H+ + 2-Methylbutanoyl-CoA + Ferredoxin (reduced form 4:2)  (cytosol)

32. Allantoate amidohydrolase (ALLTAMH), EC 3.5.3.9
   Allantoate + 2 H+ + 2 H2O → CO2 + 2 Ammonium + (-)-Ureidoglycolate  (cytosol)

33. L-arabinose isomerase (ARAI), EC 5.3.1.4
   L-Arabinose ⇌ L-Ribulose  (cytosol)

34. L-ribulokinase (L-ribulose) (RBK_L1), EC 2.7.1.16
   ATP + L-Ribulose → ADP + H+ + L-Ribulose 5-phosphate  (cytosol)

35. L-ribulose-phosphate 4-epimerase (RBP4E), EC 5.1.3.4
   L-Ribulose 5-phosphate ⇌ D-Xylulose 5-phosphate  (cytosol)
   Genes: WP_085162978.1

36. Arginine deiminase (ARGDr), EC 3.5.3.6
   L-Arginine + H2O → L-Citrulline + Ammonium  (cytosol)
   Genes: WP_085161528.1 or WP_085162596.1

37. Cytidine hydrolase (CYTDH), EC 3.2.2.8
   Cytidine + H2O → Cytosine + D-Ribose  (cytosol)
   Genes: WP_085161641.1

38. Galactokinase (GALKr), EC 2.7.1.6
   ATP + D-Galactose ⇌ ADP + Alpha-D-Galactose 1-phosphate + H+  (cytosol)
   Genes: WP_085157340.1

39. Hexokinase (D-fructose:ATP) (HEX7), EC 2.7.1.4
   ATP + D-Fructose → ADP + D-Fructose 6-phosphate + H+  (cytosol)

40. Mannose-6-phosphate isomerase (MAN6PI), EC 5.3.1.8
   D-Mannose 6-phosphate ⇌ D-Fructose 6-phosphate  (cytosol)
   Genes: WP_085156140.1 or WP_085161199.1

41. Ketoinositol reductase (INOSR)
   Myo-Inositol + NADP+ ⇌ H+ + NADPH + 2-Inosose  (cytosol)
   Genes: WP_085160383.1

42. B-galactosidase (LACZpp), EC 3.2.1.23
   H2O + Lactose → D-Galactose + D-Glucose  (periplasm)

43. Lactaldehyde dehydrogenase (LCADi), EC 1.2.1.22
   H2O + L-Lactaldehyde + NAD+ → 2 H+ + L-Lactate + NADH  (cytosol)
   Genes: WP_085157980.1 or WP_085159137.1 or WP_085159909.1

44. Lacaldehyde reductase (S-propane-1,2-diol forming) (LCARS), EC 1.1.1.77
   H+ + L-Lactaldehyde + NADH ⇌ (S)-Propane-1,2-diol + NAD+  (cytosol)
   Genes: WP_085159207.1

45. 2-methylcitrate synthase (MCITS), EC 2.3.3.5
   H2O + Oxaloacetate + Propanoyl-CoA → 2-Methylcitrate + CoA + H+  (cytosol)

46. 2-methylcitrate dehydratase (MCITD), EC 4.2.1.79
   2-Methylcitrate → Cis-2-Methylaconitate + H2O  (cytosol)
   Genes: WP_085159843.1

47. 2-methylisocitrate dehydratase (MICITDr), EC 4.2.1.99
   Cis-2-Methylaconitate + H2O ⇌ Methylisocitrate  (cytosol)

48. Methylmalonyl-CoA mutase (MMM2), EC 5.4.99.2
   Succinyl-CoA → (R)-Methylmalonyl-CoA  (cytosol)
   Genes: (WP_085159318.1 and WP_085159320.1) or (WP_085162996.1 and WP_085163052.1)

49. Methylmalonyl-CoA epimerase (MME), EC 5.1.99.1
   (R)-Methylmalonyl-CoA ⇌ (S)-Methylmalonyl-CoA  (cytosol)
   Genes: WP_085156276.1 or WP_085158640.1

50. Phosphoglycolate phosphatase (PGLYCP), EC 3.1.3.18
   2-Phosphoglycolate + H2O → Glycolate + Phosphate  (cytosol)
   Genes: WP_085161653.1 or WP_085161924.1

51. Glycolate oxidase (GLYCTO2)
   Glycolate + Ubiquinone-8 → Glyoxylate + Ubiquinol-8  (cytosol)
   Genes: WP_085161793.1

52. Glycolate oxidase (GLYCTO3)
   Glycolate + Menaquinone 8 → Glyoxylate + Menaquinol 8  (cytosol)
   Genes: WP_085161793.1

53. Glycolate oxidase (GLYCTO4)
   2-Demethylmenaquinone 8 + Glycolate → 2-Demethylmenaquinol 8 + Glyoxylate  (cytosol)
   Genes: WP_085161793.1

54. Phosphomannomutase (PMANM), EC 5.4.2.8
   D-Mannose 1-phosphate ⇌ D-Mannose 6-phosphate  (cytosol)
   Genes: WP_085159433.1 or WP_085160716.1 or WP_085161203.1

55. Mannose 6-phosphate phosphatase (MN6PP)
   H2O + D-Mannose 6-phosphate → D-Mannose + Phosphate  (cytosol)
   Genes: WP_085160224.1

56. Hexokinase (D-mannose:ATP) (HEX4), EC 2.7.1.7
   ATP + D-Mannose → ADP + H+ + D-Mannose 6-phosphate  (cytosol)

57. Phosphopentomutase 2 (deoxyribose) (PPM2), EC 5.4.2.7
   2-Deoxy-D-ribose 1-phosphate ⇌ 2-Deoxy-D-ribose 5-phosphate  (cytosol)

58. Deoxyribose-phosphate aldolase (DRPA), EC 4.1.2.4
   2-Deoxy-D-ribose 5-phosphate → Acetaldehyde + Glyceraldehyde 3-phosphate  (cytosol)
   Genes: WP_085158016.1

59. Taurine dioxygenase (TAUDO), EC 1.14.11.17
   2-Oxoglutarate + O2 + Taurine → Aminoacetaldehyde + CO2 + H+ + Sulfite + Succinate  (cytosol)
   Genes: WP_085160792.1

60. Tartronate semialdehyde reductase (TRSARr), EC 1.1.1.60
   2-Hydroxy-3-oxopropanoate + H+ + NADH ⇌ (R)-Glycerate + NAD+  (cytosol)
   Genes: WP_085159155.1

61. UDPglucose 4-epimerase (UDPG4E), EC 5.1.3.2
   UDPglucose ⇌ UDPgalactose  (cytosol)
   Genes: WP_085157178.1 or WP_085157237.1 or WP_085161715.1 or WP_085162804.1

62. Uridine hydrolase (URIH), EC 3.2.2.3
   H2O + Uridine → D-Ribose + Uracil  (cytosol)
   Genes: WP_085161641.1

63. Xylose isomerase (XYLI1), EC 5.3.1.5
   D-Xylose ⇌ D-Xylulose  (cytosol)

64. Xylulokinase (XYLK), EC 2.7.1.17
   ATP + D-Xylulose → ADP + H+ + D-Xylulose 5-phosphate  (cytosol)
   Genes: WP_085158034.1

65. Amylomaltase (maltotriose) (AMALT1), EC 2.4.1.25
   Maltose + Maltotriose → D-Glucose + Maltotetraose  (cytosol)
   Genes: WP_085158140.1

66. Amylomaltase (maltotetraose) (AMALT2), EC 2.4.1.25
   Maltose + Maltotetraose → D-Glucose + Maltopentaose  (cytosol)
   Genes: WP_085158140.1

67. Amylomaltase (maltopentaose) (AMALT3), EC 2.4.1.25
   Maltose + Maltopentaose → D-Glucose + Maltohexaose  (cytosol)
   Genes: WP_085158140.1

68. Amylomaltase (maltohexaose) (AMALT4), EC 2.4.1.25
   Maltose + Maltohexaose → D-Glucose + Maltoheptaose  (cytosol)
   Genes: WP_085158140.1

69. Maltodextrin phosphorylase (maltopentaose) (MLTP1), EC 2.4.1.1
   Maltopentaose + Phosphate ⇌ D-Glucose 1-phosphate + Maltotetraose  (cytosol)

70. Phosphoglucomutase (PGMT), EC 5.4.2.5
   D-Glucose 1-phosphate ⇌ D-Glucose 6-phosphate  (cytosol)
   Genes: WP_085160598.1

71. Alpha,alpha-trehalose-phosphate synthase (UDP-forming) (TRE6PS), EC 2.4.1.15
   D-Glucose 6-phosphate + UDPglucose → H+ + Alpha,alpha'-Trehalose 6-phosphate + UDP  (cytosol)
   Genes: WP_085162146.1

72. Trehalose-6-phosphate hydrolase (TRE6PH), EC 3.2.1.93
   H2O + Alpha,alpha'-Trehalose 6-phosphate → D-Glucose 6-phosphate + D-Glucose  (cytosol)
   Genes: WP_085158629.1

73. Trehalose-phosphatase (TRE6PP), EC 3.1.3.12
   H2O + Alpha,alpha'-Trehalose 6-phosphate → Phosphate + Trehalose  (cytosol)
   Genes: WP_085162091.1 and WP_085162297.1

74. Maltose trehalose isomerase (MTI), EC 5.4.99.16
   Trehalose ⇌ Maltose  (cytosol)
   Genes: WP_085158355.1 or WP_085158393.1

75. Maltodextrin glucosidase (maltotetraose) (MLTG2)
   H2O + Maltotetraose → D-Glucose + Maltotriose  (cytosol)

76. Maltodextrin glucosidase (maltotriose) (MLTG1), EC 3.2.1.20
   H2O + Maltotriose → D-Glucose + Maltose  (cytosol)

77. Formyl-CoA Transferase (FORCT), EC 2.8.3.16
   Formyl-CoA + Oxalate ⇌ Formate + Oxalyl-CoA  (cytosol)
   Genes: WP_085156614.1

78. Oxalyl-CoA decarboxylase (OXCDC), EC 4.1.1.8
   H+ + Oxalyl-CoA → CO2 + Formyl-CoA  (cytosol)
   Genes: WP_085163174.1

Genes: WP_085162247.1, WP_085158088.1, WP_085162220.1, WP_085163074.1, WP_085161641.1, WP_085162488.1, WP_085159137.1, WP_085162882.1, WP_085157980.1, WP_085159909.1, WP_085162798.1, WP_085159151.1, WP_085159383.1, WP_085158140.1, WP_085161528.1, WP_085162596.1, WP_085162419.1, WP_085162248.1, WP_085158016.1, WP_085156614.1, WP_085162632.1, WP_085157340.1, WP_085161793.1, WP_085158961.1, WP_085162017.1, WP_085160272.1, WP_085162377.1, WP_085162136.1, WP_085162412.1, WP_085160383.1, WP_085159207.1, WP_085156140.1, WP_085161199.1, WP_085159843.1, WP_085159845.1, WP_085156276.1, WP_085158640.1, WP_085159318.1, WP_085159320.1, WP_085162996.1, WP_085163052.1, WP_085160224.1, WP_085158355.1, WP_085158393.1, WP_085162415.1, WP_085163174.1, WP_085156668.1, WP_085156539.1, WP_085162171.1, WP_085158702.1, WP_085161653.1, WP_085161924.1, WP_085160598.1, WP_085159433.1, WP_085160716.1, WP_085161203.1, WP_085162934.1, WP_085162978.1, WP_085160792.1, WP_085158629.1, WP_085162091.1, WP_085162297.1, WP_085162146.1, WP_085159155.1, WP_085157178.1, WP_085157237.1, WP_085161715.1, WP_085162804.1, WP_085158034.1